Tetrahydrofolate interconversion in Brucella melitensis bv. 1 str. 16M

Class: One-carbon metabolism. Proteins placed by automatic annotation (unreviewed entries).

Member: methylenetetrahydrofolate reductase (NADH) (EC 1.5.1.54); methylenetetrahydrofolate reductase [NAD(P)H] (EC 1.5.1.20). Genes: BMEI0559 (Q8YI86)
  (6S)-5-methyl-5,6,7,8-tetrahydrofolate + NAD(+) = (6R)-5,10-methylene-5,6,7,8-tetrahydrofolate + NADH + H(+) [RHEA:19821]
